Organism: Vanilla planifolia
Source: MapMan bin assignment (PLAZA 5.0)

Genes assigned to this bin (2):
- HPP92_000855
- HPP92_003860

MapMan bin: Protein biosynthesis > ribosome biogenesis > small ribosomal subunit (SSU) > SSU proteome > component RPS17
Identifier: 17.1.3.1.19
Parent bin: Protein biosynthesis > ribosome biogenesis > small ribosomal subunit (SSU) > SSU proteome
